Pathway: Adipocytokine signaling pathway - Colius striatus (speckled mousebird)
KEGG pathway csti04920
Organism: Colius striatus (speckled mousebird) (Eukaryotes > Animals > Birds > other Telluraves)
Projected from a reference pathway through KEGG orthologs, so not all of it need apply to this organism.
Class: Organismal Systems > Endocrine system

[Interactions and regulation (reference wiring, genes placed by orthology)]
- 104550931 [TNFRSF1A] activates TRADD.
- TRADD activates TRAF2.
- TRAF2 indirectly activates MTOR, MAPK8/MAPK9/MAPK10 and CHUK/IKBKB.
- MTOR inhibits IRS1/IRS4.
- CHUK/IKBKB phosphorylates NFKBIA/NFKBIE.
- CHUK/IKBKB inhibits IRS1/IRS4 by phosphorylation.
- MAPK8/MAPK9/MAPK10 inhibits IRS1/IRS4 by phosphorylation.
- NFKB1 dissociates from NFKBIA/NFKBIE.
- PRKCQ activates CHUK/IKBKB and MAPK8/MAPK9/MAPK10.
- PRKCQ is linked to Diacylglycerol (relation type not given).
- AKT1/AKT2/AKT3 is linked to N-Acylsphingosine (relation type not given).
- CD36 is linked to Fatty acid (relation type not given).
- LEPR activates JAK2.
- LEPR indirectly activates PPARA and STK11.
- JAK2 activates STAT3 and PTPN11/104555898 [PTPN11] by phosphorylation.
- STAT3 induces expression of CPT1A.
- STAT3 represses expression of PPARGC1A and NPY.
- CPT1A is linked to ACSL1 group (ACSL1, ACSL3, ACSL4, ACSL5, ACSL6, ACSBG1, ACSBG2) via Acyl-CoA.
- ACSL1 group is linked to Fatty acid (relation type not given).
- PPARA induces expression of CPT1A.
- PPARA is linked to Long-chain fatty acid (relation type not given).
- STK11 activates PRKAA2 group (PRKAA2, PRKAA1, PRKAB1, PRKAB2, PRKAG2) by phosphorylation.
- PRKAA2 group indirectly activates SLC2A1.
- PRKAA2 group indirectly inhibits PCK1 and G6PC2/G6PC3/G6PC1.
- ADIPOQ activates ADIPOR1/ADIPOR2.
- ADIPOR1/ADIPOR2 indirectly activates PPARA.
- ADIPOR1/ADIPOR2 binds APPL1.
- Calcium cation activates CAMKK2.
- CAMKK2 activates PRKAA2 group by phosphorylation.
- RXRA/RXRG is linked to 9-cis-Retinoic acid (relation type not given).

[Genes]
- 104550931: tumor necrosis factor receptor superfamily member 1A-like [K03158]
- TRADD (104549426): tumor necrosis factor receptor type 1-associated DEATH domain protein [K03171]
- TRAF2 (104553367): TNF receptor-associated factor 2 [K03173; EC 2.3.2.27]
- MTOR (104563287): serine/threonine-protein kinase mTOR [K07203; EC 2.7.11.1]
- MAPK8 (104556725): mitogen-activated protein kinase 8 isoform X1 [K04440; EC 2.7.11.24]
- MAPK9 (104557782): mitogen-activated protein kinase 9 isoform X1 [K04440; EC 2.7.11.24]
- MAPK10 (104562594): mitogen-activated protein kinase 10-like [K04440; EC 2.7.11.24]
- CHUK (104549225): inhibitor of nuclear factor kappa-B kinase subunit alpha [K04467; EC 2.7.11.10]
- IKBKB (104549271): inhibitor of nuclear factor kappa-B kinase subunit beta [K07209; EC 2.7.11.10]
- NFKBIA (104556319): NF-kappa-B inhibitor alpha [K04734]
- NFKBIE (104553783): NF-kappa-B inhibitor epsilon-like [K05872]
- NFKB1 (104560774): nuclear factor NF-kappa-B p105 subunit [K02580]
- IRS1 (104557822): insulin receptor substrate 1-like [K16172]
- IRS4 (104554070): insulin receptor substrate 2-B-like [K07187]
- AKT1 (104558346): RAC-alpha serine/threonine-protein kinase [K04456; EC 2.7.11.1]
- AKT2 (104559631): RAC-beta serine/threonine-protein kinase [K04456; EC 2.7.11.1]
- AKT3 (104563100): RAC-gamma serine/threonine-protein kinase [K04456; EC 2.7.11.1]
- CD36 (104550659): platelet glycoprotein 4 [K06259]
- ACSL1 (104551351): long-chain-fatty-acid--CoA ligase 1 isoform X1 [K01897; EC 6.2.1.3]
- ACSL3 (104556458): long-chain-fatty-acid--CoA ligase 3 [K01897; EC 6.2.1.3]
- ACSL4 (104561024): long-chain-fatty-acid--CoA ligase 4 isoform X1 [K01897; EC 6.2.1.3]
- ACSL5 (104562474): long-chain-fatty-acid--CoA ligase 5 [K01897; EC 6.2.1.3]
- ACSL6 (104563546): long-chain-fatty-acid--CoA ligase 6 [K01897; EC 6.2.1.3]
- ACSBG1 (104549662): long-chain-fatty-acid--CoA ligase ACSBG1 [K15013; EC 6.2.1.3]
- ACSBG2 (104555014): long-chain-fatty-acid--CoA ligase ACSBG2 [K15013; EC 6.2.1.3]
- PRKCQ (104556996): protein kinase C theta type-like [K18052; EC 2.7.11.13]
- LEPR (104557195): LOW QUALITY PROTEIN: leptin receptor [K05062]
- JAK2 (104562677): tyrosine-protein kinase JAK2 [K04447; EC 2.7.10.2]
- STAT3 (104563631): LOW QUALITY PROTEIN: signal transducer and activator of transcription 3 [K04692]
- NPY (104551930): pro-neuropeptide Y [K05232]
- PPARGC1A (104563117): peroxisome proliferator-activated receptor gamma coactivator 1-alpha [K07202]
- PCK1 (104559914): phosphoenolpyruvate carboxykinase, cytosolic [GTP] [K01596; EC 4.1.1.32]
- G6PC2 (104557445): glucose-6-phosphatase 2 [K01084; EC 3.1.3.9]
- G6PC3 (104563046): glucose-6-phosphatase 3 [K01084; EC 3.1.3.9]
- G6PC1 (104563261): glucose-6-phosphatase [K01084; EC 3.1.3.9]
- 104555898: tyrosine-protein phosphatase non-receptor type 11-like [K07293; EC 3.1.3.48]
- PTPN11 (104562451): tyrosine-protein phosphatase non-receptor type 11 [K07293; EC 3.1.3.48]
- PPARA (104562627): peroxisome proliferator-activated receptor alpha [K07294]
- RXRA (104558397): retinoic acid receptor RXR-alpha [K08524]
- RXRG (104552915): retinoic acid receptor RXR-gamma [K08526]
- ADIPOQ (104557764): adiponectin-like [K07296]
- ADIPOR1 (104554436): adiponectin receptor protein 1 [K07297]
- ADIPOR2 (104558277): adiponectin receptor protein 2 [K07297]
- APPL1 (104551108): DCC-interacting protein 13-alpha [K08733]
- STK11 (104561508): serine/threonine-protein kinase STK11 [K07298; EC 2.7.11.1]
- CAMKK2 (104552732): LOW QUALITY PROTEIN: calcium/calmodulin-dependent protein kinase kinase 2-like [K07359; EC 2.7.11.17]
- PRKAA2 (104553168): 5'-AMP-activated protein kinase catalytic subunit alpha-2 [K07198; EC 2.7.11.31]
- PRKAA1 (104562120): 5'-AMP-activated protein kinase catalytic subunit alpha-1 [K07198; EC 2.7.11.31]
- PRKAB1 (104551347): 5'-AMP-activated protein kinase subunit beta-1 [K07199]
- PRKAB2 (104558208): 5'-AMP-activated protein kinase subunit beta-2 [K07199]
- PRKAG2 (104549823): 5'-AMP-activated protein kinase subunit gamma-2 [K07200]
- CPT1A (104550186): carnitine O-palmitoyltransferase 1, liver isoform [K08765; EC 2.3.1.21]
- SLC2A1 (104559804): solute carrier family 2, facilitated glucose transporter member 1 [K07299]
- 104555449: pancreatic hormone-like [K05233]
